Organism: Mannheimia granulomatis. Proteins placed by automatic annotation (unreviewed entries).

Sub-pathway: L-tryptophan from chorismate
Step 1 of 5: anthranilate synthase (EC 4.1.3.27). Genes: AK33_04555 (A0A011LZ66)
  chorismate + L-glutamine = anthranilate + pyruvate + L-glutamate + H(+) [RHEA:21732]
Step 2 of 5: anthranilate phosphoribosyltransferase (EC 2.4.2.18). Genes: trpD (AK33_04540, A0A011NDM4)
  N-(5-phospho-beta-D-ribosyl)anthranilate + diphosphate = 5-phospho-alpha-D-ribose 1-diphosphate + anthranilate [RHEA:11768]
Step 4 of 5: indole-3-glycerol-phosphate synthase (EC 4.1.1.48); phosphoribosylanthranilate isomerase (EC 5.3.1.24). Genes: trpF (AK33_08170, A0A011NBW5)
  1-(2-carboxyphenylamino)-1-deoxy-D-ribulose 5-phosphate + H(+) = (1S,2R)-1-C-(indol-3-yl)glycerol 3-phosphate + CO2 + H2O [RHEA:23476]
  N-(5-phospho-beta-D-ribosyl)anthranilate = 1-(2-carboxyphenylamino)-1-deoxy-D-ribulose 5-phosphate [RHEA:21540]
Step 5 of 5: tryptophan synthase (EC 4.2.1.20). Genes: trpA (AK33_08475, A0A011LWP2), trpB (AK33_08480, A0A011P535)
  (1S,2R)-1-C-(indol-3-yl)glycerol 3-phosphate + L-serine = D-glyceraldehyde 3-phosphate + L-tryptophan + H2O [RHEA:10532]

Pathway: L-tryptophan biosynthesis (amino-acid biosynthesis) in Mannheimia granulomatis.
